Pathway: Valine, leucine and isoleucine biosynthesis - Candidatus Koribacter versatilis
KEGG pathway aba00290
Organism: Candidatus Koribacter versatilis (Prokaryotes > Bacteria > Acidobacteriota > Korobacter)
The steps and any description are KEGG's general ones. This genome's genes are matched to them by orthology.
Class: Metabolism > Amino acid metabolism

Valine/isoleucine biosynthesis, pyruvate => valine / 2-oxobutanoate => isoleucine (module M00019, complete in this genome):
(1) Pyruvate => (S)-2-Acetolactate. (S)-2-Acetolactate + CO2 <=> 2 Pyruvate (R00226, EC 2.2.1.6). Catalysed by acetolactate synthase I/II/III large subunit: Acid345_3108, Acid345_2843; acetolactate synthase I/III small subunit: Acid345_3107.
(2) (S)-2-Acetolactate <=> 3-Hydroxy-3-methyl-2-oxobutanoic acid (R05071, EC 1.1.1.86). Catalysed by ketol-acid reductoisomerase: Acid345_3106.
(3) 3-Hydroxy-3-methyl-2-oxobutanoic acid <=> (R)-2,3-Dihydroxy-3-methylbutanoate. (R)-2,3-Dihydroxy-3-methylbutanoate + NADP+ <=> 3-Hydroxy-3-methyl-2-oxobutanoic acid + NADPH + H+ (R04440, EC 1.1.1.86). Catalysed by ketol-acid reductoisomerase: Acid345_3106.
Alternative to steps 2-3: (S)-2-Acetolactate => (R)-2,3-Dihydroxy-3-methylbutanoate. (R)-2,3-Dihydroxy-3-methylbutanoate + NADP+ <=> (S)-2-Acetolactate + NADPH + H+ (R04439, EC 1.1.1.86). Catalysed by ketol-acid reductoisomerase: Acid345_3106.
(4) (R)-2,3-Dihydroxy-3-methylbutanoate => 3-Methyl-2-oxobutanoic acid. (R)-2,3-Dihydroxy-3-methylbutanoate <=> 3-Methyl-2-oxobutanoic acid + H2O (R04441, EC 4.2.1.9). Catalysed by dihydroxy-acid dehydratase: Acid345_3109.
(5) 3-Methyl-2-oxobutanoic acid => L-Valine. L-Valine + 2-Oxoglutarate <=> 3-Methyl-2-oxobutanoic acid + L-Glutamate (R01214, EC 2.6.1.42). Catalysed by branched-chain amino acid aminotransferase: Acid345_0712.
(6) New starting compound: 2-Oxobutanoate => (S)-2-Aceto-2-hydroxybutanoate. Pyruvate + 2-Oxobutanoate <=> (S)-2-Aceto-2-hydroxybutanoate + CO2 (R08648, EC 2.2.1.6). Catalysed by acetolactate synthase I/II/III large subunit: Acid345_3108, Acid345_2843; acetolactate synthase I/III small subunit: Acid345_3107.
(7) (S)-2-Aceto-2-hydroxybutanoate <=> (R)-3-Hydroxy-3-methyl-2-oxopentanoate (R05069, EC 1.1.1.86). Catalysed by ketol-acid reductoisomerase: Acid345_3106.
(8) (R)-3-Hydroxy-3-methyl-2-oxopentanoate <=> (R)-2,3-Dihydroxy-3-methylpentanoate. (R)-2,3-Dihydroxy-3-methylpentanoate + NADP+ <=> (R)-3-Hydroxy-3-methyl-2-oxopentanoate + NADPH + H+ (R05068, EC 1.1.1.86). Catalysed by ketol-acid reductoisomerase: Acid345_3106.
(9) (R)-2,3-Dihydroxy-3-methylpentanoate => (S)-3-Methyl-2-oxopentanoic acid. (R)-2,3-Dihydroxy-3-methylpentanoate <=> (S)-3-Methyl-2-oxopentanoic acid + H2O (R05070, EC 4.2.1.9). Catalysed by dihydroxy-acid dehydratase: Acid345_3109.
(10) (S)-3-Methyl-2-oxopentanoic acid => L-Isoleucine. L-Isoleucine + 2-Oxoglutarate <=> (S)-3-Methyl-2-oxopentanoic acid + L-Glutamate (R02199, EC 2.6.1.42). Catalysed by branched-chain amino acid aminotransferase: Acid345_0712.

Leucine biosynthesis, 2-oxoisovalerate => 2-oxoisocaproate (module M00432, complete in this genome):
(1) 3-Methyl-2-oxobutanoic acid + Acetyl-CoA => alpha-Isopropylmalate. alpha-Isopropylmalate + CoA <=> Acetyl-CoA + 3-Methyl-2-oxobutanoic acid + H2O (R01213, EC 2.3.3.13). Catalysed by 2-isopropylmalate synthase: Acid345_2918.
(2) alpha-Isopropylmalate <=> (2R,3S)-3-Isopropylmalate. alpha-Isopropylmalate <=> 2-Isopropylmaleate + H2O (R03968, EC 4.2.1.33). Catalysed by 3-isopropylmalate/(R)-2-methylmalate dehydratase large subunit: Acid345_2916; 3-isopropylmalate/(R)-2-methylmalate dehydratase small subunit: Acid345_2915. Then: (2R,3S)-3-Isopropylmalate <=> 2-Isopropylmaleate + H2O (R04001, EC 4.2.1.33). Catalysed by 3-isopropylmalate/(R)-2-methylmalate dehydratase large subunit: Acid345_2916; 3-isopropylmalate/(R)-2-methylmalate dehydratase small subunit: Acid345_2915.
(3) (2R,3S)-3-Isopropylmalate => 4-Methyl-2-oxopentanoate. (2R,3S)-3-Isopropylmalate + NAD+ <=> (2S)-2-Isopropyl-3-oxosuccinate + NADH + H+ (R04426, EC 1.1.1.85). Catalysed by 3-isopropylmalate dehydrogenase: Acid345_2917. Then: 4-Methyl-2-oxopentanoate + CO2 <=> (2S)-2-Isopropyl-3-oxosuccinate (R01652). Non-enzymatic.

Isoleucine biosynthesis, pyruvate => 2-oxobutanoate (module M00535, partly present):
(1) Pyruvate => (R)-2-Methylmalate. Reaction R07399. No gene is listed for this step.
(2) (R)-2-Methylmalate => 2-Methylmaleate. (R)-2-Methylmalate <=> 2-Methylmaleate + H2O (R03896, EC 4.2.1.35). Catalysed by 3-isopropylmalate/(R)-2-methylmalate dehydratase large subunit: Acid345_2916; 3-isopropylmalate/(R)-2-methylmalate dehydratase small subunit: Acid345_2915.
(3) 2-Methylmaleate => D-erythro-3-Methylmalate. 2-Methylmaleate + H2O <=> D-erythro-3-Methylmalate (R03898, EC 4.2.1.35). Catalysed by 3-isopropylmalate/(R)-2-methylmalate dehydratase large subunit: Acid345_2916; 3-isopropylmalate/(R)-2-methylmalate dehydratase small subunit: Acid345_2915.
(4) D-erythro-3-Methylmalate => 2-Oxobutanoate. 2-Oxobutanoate + CO2 + NADH + H+ <=> D-erythro-3-Methylmalate + NAD+ (R00994, EC 1.1.1.85). Catalysed by 3-isopropylmalate dehydrogenase: Acid345_2917.

Further reactions:
L-Threonine => 2-Oxobutanoate. L-Threonine <=> 2-Oxobutanoate + Ammonia (R00996, EC 4.3.1.19). Catalysed by threonine dehydratase: Acid345_0688, Acid345_2084.
3-Methyl-2-oxobutanoic acid <=> L-Valine. L-Valine + Pyruvate <=> 3-Methyl-2-oxobutanoic acid + L-Alanine (R01215, EC 2.6.1.66). Catalysed by alanine-synthesizing transaminase: Acid345_1458, Acid345_2288.
L-Leucine <=> 4-Methyl-2-oxopentanoate. L-Leucine + 2-Oxoglutarate <=> 4-Methyl-2-oxopentanoate + L-Glutamate (R01090, EC 2.6.1.42). Catalysed by branched-chain amino acid aminotransferase: Acid345_0712.

Modules complete in this genome:
Valine/isoleucine biosynthesis, pyruvate => valine / 2-oxobutanoate => isoleucine (M00019)
Isoleucine biosynthesis, threonine => 2-oxobutanoate => isoleucine (M00570)
Leucine biosynthesis, 2-oxoisovalerate => 2-oxoisocaproate (M00432)
